Bacillus mycoides JAS391
========================

Carbohydrate-active enzymes of this genome, by CAZy family (locus or protein name [GenBank protein]).
Taxonomy ID: 1405
Lineage: cellular organisms; Bacteria; Bacillati; Bacillota; Bacilli; Caryophanales; Bacillaceae; Bacillus; Bacillus cereus group
Glycoside Hydrolases (GH) in 37 proteins; GlycosylTransferases (GT) in 59 proteins; Carbohydrate Esterases (CE) in 17 proteins; Auxiliary Activitys (AA) in 3 proteins; Carbohydrate-Binding Modules (CBM) in 21 proteins

GH1
  EXW34_18205 [QWI23162.1]
  EXW34_18235 (AscB) [QWI23168.1]
GH3
  EXW34_14835 [QWI22545.1]
GH4
  EXW34_25670 (CelF) [QWI24548.1]
GH5
  EXW34_28985 [QWI25247.1]
GH13
  EXW34_02150 [QWI20223.1]
  EXW34_16935 (AmyS) [QWI22931.1]
  EXW34_03360 (TreC) [QWI20438.1]
  EXW34_06005 [QWI20910.1]
  EXW34_19765 (MalL) [QWI23464.1]
GH14+CBM20
  EXW34_29655 [QWI25369.1]
GH18
  EXW34_17985 [QWI23121.1]
  EXW34_17430 [QWI23019.1]
GH18+CBM2
  EXW34_02220 [QWI20237.1]
GH18+CE4+GT2
  EXW34_30200 [QWI25454.1]
GH23
  EXW34_08520 [QWI21387.1]
  EXW34_31220 [QWI25643.1]
  EXW34_16520 [QWI22854.1]
  EXW34_30435 [QWI25496.1]
GH25
  EXW34_11460 [QWI21942.1]
  EXW34_27725 [QWI25049.1]
  EXW34_17800 [QWI23087.1]
GH73
  EXW34_09010 [QWI21482.1]
GH95+CBM51
  EXW34_15440 [QWI22658.1]
GH113
  EXW34_15835 [QWI24929.1]
GH126
  EXW34_25745 [QWI24563.1]
GH170
  EXW34_04405 [QWI20613.1]
  EXW34_04240 [QWI20580.1]
  EXW34_04270 [QWI20586.1]
GHnc
  EXW34_09875 [QWI21641.1]
  EXW34_27620 [QWI25030.1]
  EXW34_27050 [QWI24810.1]
  EXW34_26120 [QWI24633.1]
GT1
  EXW34_13270 [QWI22259.1]
  EXW34_10415 [QWI21742.1]
  EXW34_13775 [QWI22348.1]
GT2
  EXW34_06305 [QWI20968.1]
  EXW34_27960 [QWI25085.1]
  EXW34_30090 [QWI25437.1]
  EXW34_04615 [QWI20652.1]
  EXW34_26945 [QWI24790.1]
  EXW34_26160 [QWI24641.1]
  EXW34_08270 [QWI21344.1]
  EXW34_27955 [QWI25084.1]
  EXW34_26140 [QWI24637.1]
  EXW34_28795 [QWI25222.1]
  EXW34_06285 [QWI20964.1]
  EXW34_04620 [QWI20653.1]
  EXW34_26935 [QWI24788.1]
  EXW34_31130 [QWI25618.1]
  EXW34_25820 [QWI24578.1]
  EXW34_26105 [QWI24630.1]
GT2+GT2
  EXW34_02510 [QWI20291.1]
  EXW34_02525 [QWI20294.1]
GT4
  EXW34_26000 [QWI24610.1]
  EXW34_26130 [QWI24635.1]
  EXW34_26905 [QWI24782.1]
  EXW34_30850 [QWI25578.1]
  EXW34_23525 [QWI24174.1]
  EXW34_26145 [QWI24638.1]
  EXW34_08005 (BshA) [QWI21295.1]
  EXW34_25990 [QWI24608.1]
  EXW34_26175 [QWI24644.1]
  EXW34_08275 [QWI21345.1]
  EXW34_30820 [QWI25574.1]
  EXW34_27070 [QWI24814.1]
  EXW34_26125 [QWI24634.1]
  EXW34_26170 [QWI24643.1]
GT5
  EXW34_24135 (GlgA) [QWI24289.1]
GT26
  EXW34_26900 [QWI24781.1]
GT28
  EXW34_02545 [QWI20298.1]
  EXW34_18120 [QWI23148.1]
  EXW34_19230 (MurG) [QWI23359.1]
  EXW34_21075 [QWI23708.1]
GT32
  EXW34_26150 [QWI24639.1]
GT35
  EXW34_24130 (GlgP) [QWI24288.1]
GT51
  EXW34_11510 [QWI21952.1]
  EXW34_26685 [QWI24740.1]
  EXW34_02935 [QWI20355.1]
  EXW34_07590 [QWI21215.1]
  EXW34_05585 [QWI20835.1]
  EXW34_08070 [QWI21307.1]
GT101
  EXW34_26110 [QWI24631.1]
GT119
  EXW34_19235 (SpovE) [QWI23360.1]
  EXW34_19420 [QWI23397.1]
  EXW34_20575 [QWI23614.1]
  EXW34_06280 [QWI20963.1]
  EXW34_05415 [QWI20801.1]
GT121
  EXW34_08265 [QWI21343.1]
GT122
  EXW34_26155 [QWI24640.1]
GTnc
  EXW34_27990 (PseG) [QWI25091.1]
CE4
  EXW34_09835 [QWI21634.1]
  EXW34_18700 [QWI23255.1]
  EXW34_09095 [QWI21498.1]
  EXW34_09900 [QWI21646.1]
  EXW34_17485 (PdaB) [QWI23029.1]
  EXW34_00870 (PdaB) [QWI20022.1]
  EXW34_14475 [QWI22477.1]
  EXW34_31035 [QWI25603.1]
  EXW34_31030 [QWI25602.1]
  EXW34_02420 (PdaA) [QWI20273.1]
  EXW34_25645 [QWI24543.1]
  EXW34_29725 [QWI25381.1]
  EXW34_15410 [QWI22652.1]
CE9
  EXW34_19995 (NagA) [QWI24949.1]
CE14
  EXW34_08000 (Bshb1) [QWI21294.1]
AA10
  EXW34_13900 [QWI22371.1]
AA10+CBM5
  EXW34_13765 [QWI22346.1]
  EXW34_12505 [QWI22120.1]
CBM5
  EXW34_27835 [QWI25067.1]
CBM13
  EXW34_27825 [QWI25066.1]
CBM32
  EXW34_28410 [QWI25161.1]
CBM34+GH13
  EXW34_19760 [QWI23463.1]
CBM41+CBM48+GH13
  EXW34_12835 (PulA) [QWI22181.1]
CBM48+GH13
  EXW34_24150 (GlgB) [QWI24292.1]
CBM50
  EXW34_31020 [QWI25600.1]
  EXW34_07710 [QWI21239.1]
  EXW34_07750 [QWI21245.1]
  EXW34_31015 [QWI25599.1]
  EXW34_22065 (SpoviD) [QWI23900.1]
  EXW34_21900 (ExsA) [QWI23867.1]
CBM50+CBM50+CE4
  EXW34_31025 [QWI25601.1]
CBM68+CBM48+GH13
  EXW34_23220 (PulA) (fragment) [QWI24964.1]